Proline biosynthesis in Chlorobium limicola

Genome GCF_000020465.1 (Chlorobiota); 3 of 4 orthologous groups present.

- ProB, Glutamate 5-kinase (COG0263; EC 2.7.2.11): CLIM_RS08480 (WP_012466598.1, 359 aa)
  L-glutamate + ATP = L-glutamyl 5-phosphate + ADP
- ProA, Gamma-glutamyl phosphate reductase (COG0014; EC 1.2.1.41): CLIM_RS08485 (WP_012466599.1, 418 aa)
  L-glutamate 5-semialdehyde + phosphate + NADP(+) = L-glutamyl 5-phosphate + NADPH + H(+)
- ProC, Pyrroline-5-carboxylate reductase (COG0345; EC 1.5.1.2): CLIM_RS11580 (WP_012467194.1, 266 aa)
  (1) L-proline + NAD(+) = (S)-1-pyrroline-5-carboxylate + NADH + 2 H(+). (2) L-proline + NADP(+) = (S)-1-pyrroline-5-carboxylate + NADPH + 2 H(+)
Not found in this genome: OCDMu (COG2423)
